MapMan bin: Solute transport > primary active transport > P-type ATPase superfamily > P4 family > phospholipid flippase complex > regulatory component ALIS
Species: Brassica oleracea
Database: MapMan bin assignment (PLAZA 5.0)
Identifier: 24.1.2.4.1.2
Parent bin: Solute transport > primary active transport > P-type ATPase superfamily > P4 family > phospholipid flippase complex

Genes assigned to this bin (8):
BolC5t34185H BolC6t38149H BolC6t36185H BolC9t55699H BolC8t51997H BolC3t16860H BolC3t21645H BolC7t43473H
